Pathway: Sulfur relay system - Weissella paramesenteroides
KEGG pathway wpa04122
Organism: Weissella paramesenteroides (Prokaryotes > Bacteria > Bacilli > Weissella)
Genes are placed on KEGG's reference pathway by orthology. The organism may not use every step.
Class: Genetic Information Processing > Folding, sorting and degradation

Ubiquitin and ubiquitin-like proteins (Ubls) are signalling messengers that control many cellular functions, such as cell proliferation, apoptosis, and DNA repair. It is suggested that Ub-protein modification evolved from prokaryotic sulfurtransfer systems. Molybdenum cofactor (Moco) and thiamin are sulfur-containing cofactors whose biosynthesis includes a key sulfur transfer step that uses unique sulfur carrier proteins, MoaD and ThiS. Ubiquitin, MoaD, and ThiS are all structurally related proteins whose C-termini are activated through adenylation by homologous E1-like enzymes. s2T biosynthesis may share similar chemistry with Moco and thiamin synthesis. In Saccharomyces cerevisiae, Urm1 and Uba4 function as part of a ubl protein conjugation system, though they have sequence homology to bacterial sulfur-transfer enzymes and the ability to function in sulfur transfer.

[Interactions and regulation (reference wiring, genes placed by orthology)]
- thiS activates thiF.

[Genes]
- thiS (CO680_08285): thiamine biosynthesis protein ThiS [K03154]
- thiF (CO680_08290): thiamine biosynthesis protein ThiF [K03148; EC 2.7.7.73]
